Oxidative phosphorylation in Nocardioides marmoriginsengisoli

Class: Energy metabolism. Proteins placed by automatic annotation (unreviewed entries).

Member: cytochrome-c oxidase (EC 7.1.1.9). Genes: ctaD (EFK50_06955, A0A3N0CLF0)
  4 Fe(II)-[cytochrome c] + O2 + 8 H(+)(in) = 4 Fe(III)-[cytochrome c] + 2 H2O + 4 H(+)(out) [RHEA:11436]
